Nucleotides in Methylophaga muralis Bur 1
Subsystem of EMBL GEMs Methylophaga muralis Bur 1, a genome-scale metabolic model of Methylophaga muralis Bur 1. It holds 3 reactions and 3 genes.
The model file names no subsystems; reactions are grouped by the subsystem or pathway that their identifiers have in BiGG, VMH, KEGG or MetaCyc, so a group may be only a fragment of its pathway.

- DAMP + DATP <-> 2 DADP in the cytosol. Adenylate kinase (d form), encoded by WP_069295013.1.
- CTP + DCMP <-> CDP + DCDP in the cytosol. Adenylate kinase, no gene assigned.
- ATP + H+ + Sulfate -> Adenosine 5'-phosphosulfate + Diphosphate in the cytosol. Sulfate adenylyltransferase (EC 2.7.7.4), encoded by WP_069297081.1 and WP_069297082.1.

Genes: WP_069295013.1, WP_069297081.1, WP_069297082.1